# A0A8I6A1I7
Organism: Rattus norvegicus (translated from human by orthology)
Evidence: text mining, prediction, high-throughput screens or automatic expansion of pathway diagrams; not curated as such by hand
Identifier: A0A8I6A1I7

Text-mined or predicted regulation:
Transcription factors without a cited paper, each regulates transcription of A0A8I6A1I7: Foxa1 [PAZAR, DoRothEA confidence D]